A KEGG organism pathway
Organism: Hymenobacter volaticus (Prokaryotes > Bacteria > Bacteroidota > Hymenobacter)
Genes are placed on KEGG's reference pathway by orthology. The organism may not use every step.

Genes
  MUN86_05450: TolC family protein [K12340]
  MUN86_11940: TolC family protein [K12340]
  MUN86_24080: TolC family protein [K12340]
  secE (MUN86_19430): preprotein translocase subunit SecE [K03073]
  secG (MUN86_12710): preprotein translocase subunit SecG [K03075]
  secY (MUN86_19260): preprotein translocase subunit SecY [K03076]
  yajC (MUN86_21730): preprotein translocase subunit YajC [K03210]
  yidC (MUN86_16700): membrane protein insertase YidC [K03217]
  secA (MUN86_19100): preprotein translocase subunit SecA [K03070; EC 7.4.2.8]
  ftsY (MUN86_00540): signal recognition particle-docking protein FtsY [K03110]
  ffh (MUN86_08805): signal recognition particle protein [K03106; EC 3.6.5.4]
  MUN86_20255: twin-arginine translocase TatA/TatE family subunit [K03116]
  tatC (MUN86_22700): twin-arginine translocase subunit TatC [K03118]

The pathway described above: Bacterial secretion system - Hymenobacter volaticus
KEGG pathway hvl03070
Class: Environmental Information Processing > Membrane transport
